Aminoacyl-tRNA synthetases in Pelolinea submarina MO-CFX1

Genome GCF_003966975.1 (Chloroflexota); 22 of 26 orthologous groups present.

- AlaS, Alanyl-tRNA synthetase (COG0013; EC 6.1.1.7): Pelsub_RS09435 (WP_116223982.1, 903 aa)
- AsnS, Aspartyl/asparaginyl-tRNA synthetase (COG0017; EC 6.1.1.22): Pelsub_RS02685 (WP_116226284.1, 440 aa)
- ArgS, Arginyl-tRNA synthetase (COG0018; EC 6.1.1.19): Pelsub_RS07645 (WP_116224315.1, 586 aa)
- CysS, Cysteinyl-tRNA synthetase (COG0215; EC 6.1.1.16): Pelsub_RS05925 (WP_116224645.1, 463 aa), Pelsub_RS12985 (WP_116225466.1, 353 aa)
- GatA, Asp-tRNAAsn/Glu-tRNAGln amidotransferase A subunit or related amidase (COG0154; EC 6.3.5.7): Pelsub_RS00740 (WP_116225168.1, 529 aa), Pelsub_RS01725 (WP_116225353.1, 490 aa)
- GatB, Asp-tRNAAsn/Glu-tRNAGln amidotransferase B subunit (COG0064): Pelsub_RS00735 (WP_116225167.1, 484 aa), Pelsub_RS01320 (WP_116225277.1, 482 aa)
- GatC, Asp-tRNAAsn/Glu-tRNAGln amidotransferase C subunit (COG0721): Pelsub_RS00745 (WP_116225169.1, 109 aa), Pelsub_RS01720 (WP_198418378.1, 115 aa)
- GlyS, Glycyl-tRNA synthetase beta subunit (COG0751; EC 6.1.1.14): Pelsub_RS00500 (WP_116225123.1, 1002 aa)
- GlyQ, Glycyl-tRNA synthetase alpha subunit (COG0752; EC 6.1.1.14): Pelsub_RS00500 (WP_116225123.1, 1002 aa)
- HisS, Histidyl-tRNA synthetase (COG0124; EC 6.1.1.21): Pelsub_RS09880 (WP_116223905.1, 422 aa)
- IleS, Isoleucyl-tRNA synthetase (COG0060; EC 6.1.1.5): Pelsub_RS07255 (WP_116224390.1, 1050 aa)
- LeuS, Leucyl-tRNA synthetase (COG0495; EC 6.1.1.4): Pelsub_RS07840 (WP_116224279.1, 817 aa)
- LysU, Lysyl-tRNA synthetase (class II) (COG1190; EC 6.1.1.6): Pelsub_RS00145 (WP_116225055.1, 510 aa)
- MetG, Methionyl-tRNA synthetase (COG0143; EC 6.1.1.10): Pelsub_RS00555 (WP_116225132.1, 594 aa)
- PheS, Phenylalanyl-tRNA synthetase alpha subunit (COG0016; EC 6.1.1.20): Pelsub_RS00415 (WP_116225106.1, 347 aa)
- PheT, Phenylalanyl-tRNA synthetase beta subunit (COG0072; EC 6.1.1.20): Pelsub_RS00420 (WP_116225107.1, 846 aa)
- ProS, Prolyl-tRNA synthetase (COG0442; EC 6.1.1.15): Pelsub_RS12595 (WP_116223394.1, 477 aa)
- SerS, Seryl-tRNA synthetase (COG0172; EC 6.1.1.11): Pelsub_RS05890 (WP_116224652.1, 425 aa)
- TrpS, Tryptophanyl-tRNA synthetase (COG0180; EC 6.1.1.2): Pelsub_RS03560 (WP_116225899.1, 328 aa)
- TyrS, Tyrosyl-tRNA synthetase (COG0162; EC 6.1.1.1): Pelsub_RS07325 (WP_116224377.1, 405 aa)
- ThrS, Threonyl-tRNA synthetase (COG0441; EC 6.1.1.3): Pelsub_RS08380 (WP_116224182.1, 575 aa), Pelsub_RS12230 (WP_116223462.1, 595 aa)
- ValS, Valyl-tRNA synthetase (COG0525; EC 6.1.1.9): Pelsub_RS12990 (WP_116225467.1, 902 aa)
Not found in this genome: AspS (COG0173), GRS1 (COG0423), LysS (COG1384), SepRS (COG2024)
